Organism: Aspergillus sclerotiicarbonarius CBS 121057. Proteins placed by automatic annotation (unreviewed entries).

Member: molybdopterin synthase (EC 2.8.1.12). Genes: cnxH (BO78DRAFT_400623, A0A319F979)
  2 [molybdopterin-synthase sulfur-carrier protein]-C-terminal-Gly-aminoethanethioate + cyclic pyranopterin phosphate + H2O = molybdopterin + 2 [molybdopterin-synthase sulfur-carrier protein]-C-terminal Gly-Gly + 2 H(+) [RHEA:26333]
Member: molybdopterin molybdotransferase (EC 2.10.1.1); molybdopterin adenylyltransferase (EC 2.7.7.75). Genes: BO78DRAFT_396930 (A0A319E9B0)
  adenylyl-molybdopterin + molybdate = Mo-molybdopterin + AMP + H(+) [RHEA:35047]
  molybdopterin + ATP + H(+) = adenylyl-molybdopterin + diphosphate [RHEA:31331]
Member: molybdopterin-synthase adenylyltransferase (EC 2.7.7.80); molybdopterin synthase sulfurtransferase (EC 2.8.1.11). Genes: uba4 (BO78DRAFT_212195, A0A319E3S5)
  [molybdopterin-synthase sulfur-carrier protein]-C-terminal Gly-Gly + ATP + H(+) = [molybdopterin-synthase sulfur-carrier protein]-C-terminal Gly-Gly-AMP + diphosphate [RHEA:43616]
  [molybdopterin-synthase sulfur-carrier protein]-C-terminal Gly-Gly-AMP + S-sulfanyl-L-cysteinyl-[cysteine desulfurase] + AH2 = [molybdopterin-synthase sulfur-carrier protein]-C-terminal-Gly-aminoethanethioate + L-cysteinyl-[cysteine desulfurase] + A + AMP + 2 H(+) [RHEA:48612]
Member: cyclic pyranopterin monophosphate synthase (EC 4.6.1.17); GTP 3',8-cyclase (EC 4.1.99.22). Genes: BO78DRAFT_80117 (A0A319ECX9)
  (8S)-3',8-cyclo-7,8-dihydroguanosine 5'-triphosphate = cyclic pyranopterin phosphate + diphosphate [RHEA:49580]
  GTP + AH2 + S-adenosyl-L-methionine = (8S)-3',8-cyclo-7,8-dihydroguanosine 5'-triphosphate + 5'-deoxyadenosine + L-methionine + A + H(+) [RHEA:49576]
Other members. Genes: cnxG (BO78DRAFT_143213, A0A319E6V8)

Pathway: molybdopterin biosynthesis (cofactor biosynthesis) in Aspergillus sclerotiicarbonarius CBS 121057.
